AGORA2 Barnesiella intestinihominis ERR2221140: Nucleotide salvage pathway
Organism: Barnesiella intestinihominis ERR2221140
4 reactions and 3 genes.

reaction | equation | compartment | EC | gene rule | PMID
Adenine Phosphoribosyltransferase | Adenine + 5-Phospho-alpha-D-ribose 1-diphosphate → AMP + Diphosphate | cytosol | 2.4.2.7, 2.4.2.8 | ERR2221140.contigs.RAST.CDS.1364 | -
Guanine Phosphoribosyltransferase | Guanine + 5-Phospho-alpha-D-ribose 1-diphosphate → GMP + Diphosphate | cytosol | 2.4.2.22, 2.4.2.7, 2.4.2.8 | ERR2221140.contigs.RAST.CDS.1826 | -
Hypoxanthine Phosphoribosyltransferase (Hypoxanthine) | Hypoxanthine + 5-Phospho-alpha-D-ribose 1-diphosphate → IMP + Diphosphate | cytosol | 2.4.2.8 | ERR2221140.contigs.RAST.CDS.1826 | -
uracil phosphoribosyltransferase | 5-Phospho-alpha-D-ribose 1-diphosphate + uracil → Diphosphate + UMP | cytosol | 2.4.2.9 | unknown gene and ERR2221140.contigs.RAST.CDS.139 | -

Genes: ERR2221140.contigs.RAST.CDS.1364, ERR2221140.contigs.RAST.CDS.1826, ERR2221140.contigs.RAST.CDS.139